A KEGG organism pathway
Organism: Ciconia boyciana (Oriental stork) (Eukaryotes > Animals > Birds > other Neoaves)
Projected from a reference pathway through KEGG orthologs, so not all of it need apply to this organism.
Only part of this genome's gene assignments is listed here.

Genes:
- CDK7 (140650589): cyclin-dependent kinase 7 [K02202; EC 2.7.11.22, 2.7.11.23]
- POLE (140660030): DNA polymerase epsilon subunit 1 [K02324; EC 2.7.7.7]
- POLE2 (140653681): DNA polymerase epsilon subunit 2 [K02325; EC 2.7.7.7]
- POLE3 (140661331): DNA polymerase epsilon subunit 3 [K02326; EC 2.7.7.7]
- POLD1 (140644711): DNA polymerase delta subunit 1 [K02327; EC 2.7.7.7]
- POLD2 (140643911): DNA polymerase delta subunit 2 [K02328]
- POLR2A (140645334): DNA-directed RNA polymerase II subunit RPB1 [K03006; EC 2.7.7.6]
- POLR2L (140652663): DNA-directed RNA polymerases I, II, and III subunit RPABC5 [K03007]
- POLR2J (140660793): DNA-directed RNA polymerase II subunit RPB11 [K03008]
- POLR2K (140647477): DNA-directed RNA polymerases I, II, and III subunit RPABC4 [K03009]
- POLR2B (140651631): DNA-directed RNA polymerase II subunit RPB2 [K03010; EC 2.7.7.6]
- POLR2C (140656340): DNA-directed RNA polymerase II subunit RPB3 [K03011]
- POLR2D (140654879): DNA-directed RNA polymerase II subunit RPB4 [K03012]
- POLR2E (140643588): DNA-directed RNA polymerases I, II, and III subunit RPABC1 [K03013]
- POLR2F (140655248): DNA-directed RNA polymerases I, II, and III subunit RPABC2 [K03014]
- POLR2G (140660180): DNA-directed RNA polymerase II subunit RPB7 [K03015]
- POLR2H (140654127): DNA-directed RNA polymerases I, II, and III subunit RPABC3 [K03016]
- GTF2H1 (140653390): transcription initiation factor TFIIH subunit 1 [K03141]
- GTF2H2 (140651246): transcription initiation factor TFIIH subunit 2 [K03142]
- GTF2H3 (140659764): transcription initiation factor TFIIH subunit 3 [K03143]
- GTF2H4 (140644839): transcription initiation factor TFIIH subunit 4 [K03144]
- POLD3 (140646668): DNA polymerase delta subunit 3 [K03504]
- POLD4 (140653009): DNA polymerase delta subunit 4 [K03505]
- POLE4 (140643499): DNA polymerase epsilon subunit 4 [K03506; EC 2.7.7.7]
- RBX1 (140654741): E3 ubiquitin-protein ligase RBX1 [K03868; EC 2.3.2.32]
- PCNA (140643787): proliferating cell nuclear antigen [K04802]
- CCNH (140651361): cyclin H [K06634]
- RPA1 (140660902): replication factor A1 [K07466]
- DDB2 (140652979): DNA damage-binding protein 2 [K10140]
- ERCC8 (140651446): DNA excision repair protein ERCC-8 [K10570]
- CUL4A (140646239): cullin 4 [K10609]
- CUL4B (140658337): cullin 4 [K10609]
- DDB1 (140653637): DNA damage-binding protein 1 [K10610]
- RPA3 (140648358): replication factor A3 [K10740]
- RFC1 (140651630): replication factor C subunit 1 [K10754]
- RFC4 (140653905): replication factor C subunit 2/4 [K10755]
- RFC2 (140660959): replication factor C subunit 2/4 [K10755]
- RFC3 (140646435): replication factor C subunit 3/5 [K10756]
- RFC5 (140659792): replication factor C subunit 3/5 [K10756]
- XPC (140658086): xeroderma pigmentosum group C-complementing protein [K10838]
- RAD23A (140645121): UV excision repair protein RAD23 [K10839]
- 140650722: UV excision repair protein RAD23 [K10839]
- RAD23B (140650922): UV excision repair protein RAD23 [K10839]
- 140658609: centrin-2 [K10840]
- ERCC6 (140655415): DNA excision repair protein ERCC-6 [K10841]
- MNAT1 (140652724): CDK-activating kinase assembly factor MAT1 [K10842]
- ERCC3 (140657430): DNA excision repair protein ERCC-3 [K10843; EC 5.6.2.4]
- ERCC2 (140645448): DNA excision repair protein ERCC-2 [K10844; EC 5.6.2.3]
- GTF2H5 (140649204): TFIIH basal transcription factor complex TTD-A subunit [K10845]
- ERCC5 (140646266): DNA excision repair protein ERCC-5 [K10846]
- XPA (140651275): DNA-repair protein complementing XP-A cells [K10847]
- ERCC4 (140658863): DNA excision repair protein ERCC-4 [K10848; EC 3.1.-.-]
- ERCC1 (140645438): DNA excision repair protein ERCC-1 [K10849]
- UVSSA (140652056): UV-stimulated scaffold protein A [K23720]

The pathway described above: Nucleotide excision repair - Ciconia boyciana (Oriental stork)
KEGG pathway cboy03420
Class: Genetic Information Processing > Replication and repair
